Organism: Tropicibacter oceani YMD87, genome GCF_029958925.1 (Alphaproteobacteria); 11 of 11 orthologous groups of one pathway present.

- IlvA, Threonine deaminase (COG1171; EC 4.3.1.19): QF118_RS00200 (WP_282300624.1, 322 aa), QF118_RS01690 (WP_282300907.1, 305 aa), QF118_RS03350 (WP_282301236.1, 408 aa), QF118_RS14070 (WP_282299677.1, 347 aa), QF118_RS17055 (WP_282300240.1, 340 aa)
  L-threonine = 2-oxobutanoate + NH4(+)
- IlvB, Acetolactate synthase large subunit (COG0028; EC 2.2.1.6): QF118_RS02545 (WP_282301078.1, 592 aa), QF118_RS07095 (WP_282301932.1, 538 aa), QF118_RS09370 (WP_282302359.1, 564 aa), QF118_RS10155 (WP_282302454.1, 528 aa), QF118_RS12255 (WP_282299341.1, 584 aa), QF118_RS17000 (WP_282300229.1, 547 aa), QF118_RS17065 (WP_282300242.1, 184 aa)
  2 pyruvate + H(+) = (2S)-2-acetolactate + CO2
- IlvH, Acetolactate synthase small subunit (COG0440; EC 2.2.1.6): QF118_RS12245 (WP_282299339.1, 186 aa)
  2 pyruvate + H(+) = (2S)-2-acetolactate + CO2
- IlvC, Ketol-acid reductoisomerase (COG0059; EC 1.1.1.86): QF118_RS15655 (WP_282299983.1, 340 aa)
  (1) (2R)-2,3-dihydroxy-3-methylbutanoate + NADP(+) = (2S)-2-acetolactate + NADPH + H(+). (2) (2R,3R)-2,3-dihydroxy-3-methylpentanoate + NADP(+) = (S)-2-ethyl-2-hydroxy-3-oxobutanoate + NADPH + H(+)
- IlvD, Dihydroxyacid dehydratase (COG0129; EC 4.2.1.9): QF118_RS01310 (WP_282300834.1, 587 aa), QF118_RS09240 (WP_282302333.1, 593 aa), QF118_RS12345 (WP_282299359.1, 601 aa), QF118_RS15495 (WP_282299951.1, 576 aa), QF118_RS16760 (WP_282300188.1, 580 aa)
  (2R)-2,3-dihydroxy-3-methylbutanoate = 3-methyl-2-oxobutanoate + H2O
- LeuA, Isopropylmalate synthase (COG0119; EC 2.3.3.13): QF118_RS02670 (WP_282301103.1, 529 aa), QF118_RS11405 (WP_282299184.1, 290 aa), QF118_RS15040 (WP_282299858.1, 537 aa)
  3-methyl-2-oxobutanoate + acetyl-CoA + H2O = (2S)-2-isopropylmalate + CoA + H(+)
- LeuC, 3-isopropylmalate dehydratase large subunit (COG0065; EC 4.2.1.33): QF118_RS03975 (WP_282301355.1, 467 aa)
  (2R,3S)-3-isopropylmalate = (2S)-2-isopropylmalate
- LeuD, 3-isopropylmalate dehydratase small subunit (COG0066; EC 4.2.1.33): QF118_RS03985 (WP_282301357.1, 201 aa)
  (2R,3S)-3-isopropylmalate = (2S)-2-isopropylmalate
- IlvE, Branched-chain amino acid aminotransferase (COG0115; EC 2.6.1.42): QF118_RS00090 (WP_282300602.1, 290 aa), QF118_RS00590 (WP_282300699.1, 286 aa), QF118_RS03320 (WP_282301230.1, 299 aa), QF118_RS05645 (WP_282301670.1, 287 aa)
  L-leucine + 2-oxoglutarate = 4-methyl-2-oxopentanoate + L-glutamate
- AspB, Alanine aminotransferase (COG0436; EC 2.6.1.2): QF118_RS05365 (WP_282301615.1, 395 aa), QF118_RS07800 (WP_282302064.1, 400 aa), QF118_RS09175 (WP_282302320.1, 389 aa), QF118_RS11165 (WP_282299138.1, 393 aa), QF118_RS12195 (WP_282299329.1, 391 aa), QF118_RS13440 (WP_282299559.1, 398 aa)
  L-alanine + 2-oxoglutarate = pyruvate + L-glutamate
- TyrB, Aromatic amino acid transferase (COG1448; EC 2.6.1.57): QF118_RS04725 (WP_282301494.1, 394 aa)
  an aromatic L-alpha-amino acid + 2-oxoglutarate = an aromatic oxo-acid + L-glutamate

Pathway or system: Isoleucine, leucine, valine biosynthesis.
